Organism: Syntrophobacter fumaroxidans MPOB, genome GCF_000014965.1 (Thermodesulfobacteriota); 7 of 9 orthologous groups of one pathway present.

- SecA, Preprotein translocase subunit SecA (COG0653): SFUM_RS06270 (WP_011698066.1, 840 aa)
- SecE, Preprotein translocase subunit SecE (COG0690): SFUM_RS22450 (WP_011698401.1, 115 aa)
- SecG, Protein translocase subunit SecG (COG1314): SFUM_RS22520 (WP_011698910.1, 203 aa)
- SecY, Preprotein translocase subunit SecY (COG0201): SFUM_RS08150 (WP_011698432.1, 435 aa)
- Srp, Signal recognition particle GTPase Srp/Ffh (COG0541): SFUM_RS15530 (WP_011699834.1, 454 aa)
- FtsY, Signal recognition particle GTPase FtsY (COG0552): SFUM_RS12705 (WP_083764053.1, 426 aa)
- YidC, Membrane protein insertase Oxa1/YidC/SpoIIIJ (COG0706): SFUM_RS13470 (WP_011699443.1, 553 aa)
Not found in this genome: SecB (COG1952), Oxa1 (COG1422)

Pathway or system: Sec pathway.
